MapMan bin: Solute transport > carrier-mediated transport > IT superfamily > putative silicon efflux transporter (LSI2)
Species: Actinidia chinensis
Database: MapMan bin assignment (PLAZA 5.0)
Identifier: 24.2.7.2
Parent bin: Solute transport > carrier-mediated transport > IT superfamily

Genes assigned to this bin (2):
- Actinidia34138
- Actinidia20877
